Glycosylphosphatidylinositol-anchor biosynthesis in Planotetraspora mira

Class: Glycolipid biosynthesis. Proteins placed by automatic annotation (unreviewed entries).

Other members. Genes: Pmi06nite_46810 (A0A8J3TSA3)
